Gluconeogenesis in Dermacoccus nishinomiyaensis

Class: Carbohydrate biosynthesis. Proteins placed by automatic annotation (unreviewed entries).

Member: phosphoenolpyruvate carboxykinase (GTP) (EC 4.1.1.32). Genes: pckG (HX89_02575, A0A075JFG6)
  oxaloacetate + GTP = phosphoenolpyruvate + GDP + CO2 [RHEA:10388]
Member: fructose-bisphosphatase (EC 3.1.3.11). Genes: HX89_03995 (A0A075JET1)
  beta-D-fructose 1,6-bisphosphate + H2O = beta-D-fructose 6-phosphate + phosphate [RHEA:11064]
Member: triose-phosphate isomerase (EC 5.3.1.1). Genes: tpiA (HX89_07780, A0A075JHV1)
  D-glyceraldehyde 3-phosphate = dihydroxyacetone phosphate [RHEA:18585]
